CDP-diacylglycerol biosynthesis in Takifugu flavidus

Class: Phospholipid metabolism. Proteins placed by automatic annotation (unreviewed entries).

Sub-pathway: CDP-diacylglycerol from sn-glycerol 3-phosphate
Step 1 of 3: glycerol-3-phosphate 1-O-acyltransferase (EC 2.3.1.15). Genes: D4764_01G0017030 (A0A5C6PSY2)
  sn-glycerol 3-phosphate + an acyl-CoA = a 1-acyl-sn-glycero-3-phosphate + CoA [RHEA:15325]
  sn-glycerol 3-phosphate + hexadecanoyl-CoA = 1-hexadecanoyl-sn-glycero-3-phosphate + CoA [RHEA:35723]
  sn-glycerol 3-phosphate + (9Z)-octadecenoyl-CoA = 1-(9Z-octadecenoyl)-sn-glycero-3-phosphate + CoA [RHEA:37199]
  (9Z,12Z)-octadecadienoyl-CoA + sn-glycerol 3-phosphate = 1-(9Z,12Z)-octadecadienoyl-sn-glycero-3-phosphate + CoA [RHEA:37203]
  dodecanoyl-CoA + sn-glycerol 3-phosphate = 1-dodecanoyl-sn-glycerol 3-phosphate + CoA [RHEA:35727]
  sn-glycerol 3-phosphate + octadecanoyl-CoA = 1-octadecanoyl-sn-glycero-3-phosphate + CoA [RHEA:37195]
  1-acyl-sn-glycero-3-phospho-(1'-sn-glycerol) + an acyl-CoA = a 1,2-diacyl-sn-glycero-3-phospho-(1'-sn-glycerol) + CoA [RHEA:33203]
Step 3 of 3: phosphatidate cytidylyltransferase (EC 2.7.7.41). Genes: D4764_05G0002240 (A0A5C6MXQ7)
  a 1,2-diacyl-sn-glycero-3-phosphate + CTP + H(+) = a CDP-1,2-diacyl-sn-glycerol + diphosphate [RHEA:16229]
  1,2-di-(5Z,8Z,11Z,14Z)-eicosatetraenoyl-sn-glycero-3-phosphate + CTP + H(+) = 1,2-di-(5Z,8Z,11Z,14Z-eicosatetraenoyl)-sn-glycero-3-cytidine-5'-diphosphate + diphosphate [RHEA:45656]
  1-octadecanoyl-2-(9Z-octadecenoyl)-sn-glycero-3-phosphate + CTP + H(+) = 1-octadecanoyl-2-(9Z-octadecenoyl)-sn-glycero-3-cytidine-5'-diphosphate + diphosphate [RHEA:45664]
  1-octadecanoyl-2-(9Z,12Z-octadecadienoyl)-sn-glycero-3-phosphate + CTP + H(+) = 1-octadecanoyl-2-(9Z,12Z-octadecadienoyl)-sn-glycero-3-cytidine-5'-diphosphate + diphosphate [RHEA:45660]
  1-octadecanoyl-2-(5Z,8Z,11Z,14Z-eicosatetraenoyl)-sn-glycero-3-phosphate + CTP + H(+) = 1-octadecanoyl-2-(5Z,8Z,11Z,14Z-eicosatetraenoyl)-sn-glycero-3-cytidine-5'-diphosphate + diphosphate [RHEA:45648]
  1,2-di-(9Z,12Z-octadecadienoyl)-sn-glycero-3-phosphate + CTP + H(+) = 1,2-di-(9Z,12Z-octadecadienoyl)-sn-glycero-3-cytidine-5'-diphosphate + diphosphate [RHEA:45672]
  1-hexadecanoyl-2-(5Z,8Z,11Z,14Z-eicosatetraenoyl)-sn-glycero-3-phosphate + CTP + H(+) = 1-hexadecanoyl-2-(5Z,8Z,11Z,14Z-eicosatetraenoyl)-sn-glycero-3-cytidine-5'-diphosphate + diphosphate [RHEA:45652]
  1-octadecanoyl-2-(4Z,7Z,10Z,13Z,16Z,19Z-docosahexaenoyl)-sn-glycero-3-phosphate + CTP + H(+) = 1-octadecanoyl-2-(4Z,7Z,10Z,13Z,16Z,19Z-docosahexaenoyl)-sn-glycero-3-cytidine-5'-diphosphate + diphosphate [RHEA:45668]
  1,2-di-(9Z-octadecenoyl)-sn-glycero-3-phosphate + CTP + H(+) = 1,2-di-(9Z-octadecenoyl)-sn-glycero-3-cytidine-5'-diphosphate + diphosphate [RHEA:45676]
Step 3 of 3: phosphatidate cytidylyltransferase (EC 2.7.7.41). Genes: D4764_05G0008210 (A0A5C6N307)
  a 1,2-diacyl-sn-glycero-3-phosphate + CTP + H(+) = a CDP-1,2-diacyl-sn-glycerol + diphosphate [RHEA:16229]
  1-octadecanoyl-2-(9Z-octadecenoyl)-sn-glycero-3-phosphate + CTP + H(+) = 1-octadecanoyl-2-(9Z-octadecenoyl)-sn-glycero-3-cytidine-5'-diphosphate + diphosphate [RHEA:45664]
  1-octadecanoyl-2-(4Z,7Z,10Z,13Z,16Z,19Z-docosahexaenoyl)-sn-glycero-3-phosphate + CTP + H(+) = 1-octadecanoyl-2-(4Z,7Z,10Z,13Z,16Z,19Z-docosahexaenoyl)-sn-glycero-3-cytidine-5'-diphosphate + diphosphate [RHEA:45668]
  1,2-di-(9Z-octadecenoyl)-sn-glycero-3-phosphate + CTP + H(+) = 1,2-di-(9Z-octadecenoyl)-sn-glycero-3-cytidine-5'-diphosphate + diphosphate [RHEA:45676]
  1-hexadecanoyl-2-(5Z,8Z,11Z,14Z-eicosatetraenoyl)-sn-glycero-3-phosphate + CTP + H(+) = 1-hexadecanoyl-2-(5Z,8Z,11Z,14Z-eicosatetraenoyl)-sn-glycero-3-cytidine-5'-diphosphate + diphosphate [RHEA:45652]
  1,2-di-(9Z,12Z-octadecadienoyl)-sn-glycero-3-phosphate + CTP + H(+) = 1,2-di-(9Z,12Z-octadecadienoyl)-sn-glycero-3-cytidine-5'-diphosphate + diphosphate [RHEA:45672]
  1,2-di-(5Z,8Z,11Z,14Z)-eicosatetraenoyl-sn-glycero-3-phosphate + CTP + H(+) = 1,2-di-(5Z,8Z,11Z,14Z-eicosatetraenoyl)-sn-glycero-3-cytidine-5'-diphosphate + diphosphate [RHEA:45656]
  1-octadecanoyl-2-(5Z,8Z,11Z,14Z-eicosatetraenoyl)-sn-glycero-3-phosphate + CTP + H(+) = 1-octadecanoyl-2-(5Z,8Z,11Z,14Z-eicosatetraenoyl)-sn-glycero-3-cytidine-5'-diphosphate + diphosphate [RHEA:45648]
  1-octadecanoyl-2-(9Z,12Z-octadecadienoyl)-sn-glycero-3-phosphate + CTP + H(+) = 1-octadecanoyl-2-(9Z,12Z-octadecadienoyl)-sn-glycero-3-cytidine-5'-diphosphate + diphosphate [RHEA:45660]

Not placed at a step:
Other members. Genes: D4764_04G0005770 (A0A5C6N814)
